Glyoxylate and dicarboxylate metabolism in Haemophilus parahaemolyticus HK385
Subsystem of AGORA2 Haemophilus parahaemolyticus HK385, a genome-scale metabolic model of Haemophilus parahaemolyticus HK385, version 2.01. It holds 6 reactions and 8 genes.
Reactions are grouped by the subsystem they have in other AGORA2 strains.

1. Formate Dehydrogenase (FDH), EC 1.2.1.2
   Formate + Nicotinamide adenine dinucleotide → Carbon dioxide + Nicotinamide adenine dinucleotide - reduced  (cytoplasm)
   Genes: HMPREF1050_RS02280 or HMPREF1050_RS02285 or HMPREF1050_RS02290 or HMPREF1050_RS02275

2. Glycolaldehyde dehydrogenase (GCALDDr), EC 1.2.1.21
   glycolaldehyde + Water + Nicotinamide adenine dinucleotide ⇌ glycolate + 2 proton + Nicotinamide adenine dinucleotide - reduced  (cytoplasm)
   Genes: HMPREF1050_RS05365

3. Glycolate dehydrogenase (NAD) (GLYCLTDx), EC 1.1.1.26
   glyoxylate + proton + Nicotinamide adenine dinucleotide - reduced → glycolate + Nicotinamide adenine dinucleotide  (cytoplasm)
   Genes: unknown gene and HMPREF1050_RS05840

4. Glycolate Dehydrogenase (NADP) (GLYCLTDy), EC 1.1.1.79
   glyoxylate + proton + Nicotinamide adenine dinucleotide phosphate - reduced → glycolate + Nicotinamide adenine dinucleotide phosphate  (cytoplasm)
   Genes: unknown gene and HMPREF1050_RS05840

5. lacaldehyde reductase (S-propane-1,2-diol forming) (LCARS), EC 1.1.1.77
   proton + (S)-lactaldehyde + Nicotinamide adenine dinucleotide - reduced ⇌ (S)-propane-1,2-diol + Nicotinamide adenine dinucleotide  (cytoplasm)
   Genes: HMPREF1050_RS04855

6. Phosphoglycolate Phosphatase (PGLYCP), EC 3.1.3.18
   2-phosphonatoglycolate(3-) + Water → glycolate + hydrogenphosphate  (cytoplasm)
   Genes: HMPREF1050_RS03020